A KEGG organism pathway
Organism: Corynebacterium jeddahense (Prokaryotes > Bacteria > Actinomycetota > Corynebacterium)
The steps and any description are KEGG's general ones. This genome's genes are matched to them by orthology.
Only part of this genome's gene assignments is listed here.

Reactions:
  3-Hydroxyanthranilate => Cinnavalininate. 2 3-Hydroxyanthranilate + 4 Oxygen <=> Cinnavalininate + 2 Superoxide + 2 Hydrogen peroxide + 2 H+ (R02670, EC 1.11.1.6). Catalysed by catalase: katE (CJEDD_02755).
  2-Oxoadipate => Glutaryl-CoA. 2-Oxoadipate + CoA + NAD+ <=> Glutaryl-CoA + CO2 + NADH + H+ (R01933, EC 1.2.1.-). Catalysed by dihydrolipoyl dehydrogenase: lpd (CJEDD_01290).
  Glutaryl-CoA => Crotonoyl-CoA. Glutaryl-CoA + Electron-transferring flavoprotein <=> Crotonoyl-CoA + Reduced electron-transferring flavoprotein + CO2 (R02488, EC 1.3.8.6). Catalysed by glutaryl-CoA dehydrogenase: acdA (CJEDD_11330).

The pathway described above: Tryptophan metabolism - Corynebacterium jeddahense
KEGG pathway cjh00380
Class: Metabolism > Amino acid metabolism
